Chromatin organisation > post-translational histone modification > histone acetylation > HD1-type histone deacetylase family > class-II histone deacetylase
Oryza sativa Japonica Group, MapMan bin assignment (MapMan store resource 541)

Identifier: 12.3.2.3.2
Parent bin: Chromatin organisation > post-translational histone modification > histone acetylation > HD1-type histone deacetylase family

Genes assigned to this bin (5):
LOC4338920, LOC4338921, LOC4342472, LOC4343829, LOC4351682
